MapMan bin: Protein homeostasis > protein quality control > ER Quality Control (ERQC) machinery > calnexin/calreticulin chaperone system > CNX-CRT cycle > lectin chaperone (CNX)
Species: Fragaria vesca
Database: MapMan bin assignment (PLAZA 5.0)
Identifier: 19.1.1.1.1.1
Parent bin: Protein homeostasis > protein quality control > ER Quality Control (ERQC) machinery > calnexin/calreticulin chaperone system > CNX-CRT cycle

Genes assigned to this bin (2):
- FvH4_4g22170
- FvH4_5g09940
